Organism: Pseudohaemophilus paraphrohaemolyticus. Proteins placed by automatic annotation (unreviewed entries).

Sub-pathway: dUMP from dCTP (dUTP route)
Step 1 of 2: dCTP deaminase (EC 3.5.4.13). Genes: dcd (DPV92_00085, A0A369ZRP3)
  dCTP + H2O + H(+) = dUTP + NH4(+) [RHEA:22680]
Step 2 of 2: dUTP diphosphatase (EC 3.6.1.23). Genes: dut (DPV92_04810, A0A369ZNY2)
  dUTP + H2O = dUMP + diphosphate + H(+) [RHEA:10248]

Pathway: dUMP biosynthesis (pyrimidine metabolism) in Pseudohaemophilus paraphrohaemolyticus.
